Betaine biosynthesis via choline pathway in Aureimonas jatrophae

Class: Amine and polyamine biosynthesis. Proteins placed by automatic annotation (unreviewed entries).

Sub-pathway: betaine aldehyde from choline (cytochrome c reductase route)
Step 1 of 1: choline dehydrogenase (EC 1.1.99.1). Genes: SAMN05192530_10866 (A0A1H0KNM2)
  choline + A = betaine aldehyde + AH2 [RHEA:17433]

Sub-pathway: betaine from betaine aldehyde
Step 1 of 1: betaine-aldehyde dehydrogenase (EC 1.2.1.8). Genes: betI (SAMN05192530_10865, A0A1H0KNP2)
  betaine aldehyde + NAD(+) + H2O = glycine betaine + NADH + 2 H(+) [RHEA:15305]
  betaine aldehyde + NADP(+) + H2O = glycine betaine + NADPH + 2 H(+) [RHEA:30067]
